L-methionine biosynthesis via de novo pathway in Gillisia mitskevichiae

Class: Amino-acid biosynthesis. Proteins placed by automatic annotation (unreviewed entries).

Sub-pathway: L-homocysteine from O-succinyl-L-homoserine
Step 1 of 1. Genes: metZ (BC962_1098, A0A495Q098)
  O-succinyl-L-homoserine + hydrogen sulfide = L-homocysteine + succinate [RHEA:27826]

Sub-pathway: L-homoserine from L-aspartate
Step 1 of 3: aspartate kinase (EC 2.7.2.4). Genes: BC962_1256 (A0A495PQT5), BC962_0725 (A0A495PX79)
  L-aspartate + ATP = 4-phospho-L-aspartate + ADP [RHEA:23776]
Step 1 of 3: aspartate kinase (EC 2.7.2.4); homoserine dehydrogenase (EC 1.1.1.3). Genes: BC962_2326 (A0A495PLI3)
  L-aspartate + ATP = 4-phospho-L-aspartate + ADP [RHEA:23776]
  L-homoserine + NAD(+) = L-aspartate 4-semialdehyde + NADH + H(+) [RHEA:15757]
  L-homoserine + NADP(+) = L-aspartate 4-semialdehyde + NADPH + H(+) [RHEA:15761]
Step 2 of 3: aspartate-semialdehyde dehydrogenase (EC 1.2.1.11). Genes: asd (BC962_0294, A0A495PVW6)
  L-aspartate 4-semialdehyde + phosphate + NADP(+) = 4-phospho-L-aspartate + NADPH + H(+) [RHEA:24284]
Step 3 of 3: homoserine dehydrogenase (EC 1.1.1.3). Genes: BC962_1099 (A0A495PZZ8), BC962_1097 (A0A495Q006)
  L-homoserine + NAD(+) = L-aspartate 4-semialdehyde + NADH + H(+) [RHEA:15757]
  L-homoserine + NADP(+) = L-aspartate 4-semialdehyde + NADPH + H(+) [RHEA:15761]

Sub-pathway: L-methionine from L-homocysteine (MetH route)
Step 1 of 1: methionine synthase (EC 2.1.1.13). Genes: BC962_1107 (A0A495Q020)
  (6S)-5-methyl-5,6,7,8-tetrahydrofolate + L-homocysteine = (6S)-5,6,7,8-tetrahydrofolate + L-methionine [RHEA:11172]
